EMBL GEMs Aliagarivorans marinus DSM 23064: Transport
Organism: Aliagarivorans marinus DSM 23064
90 reactions and 117 genes.
The model file names no subsystems; reactions are grouped by the subsystem or pathway that their identifiers have in BiGG, VMH, KEGG or MetaCyc, so a group may be only a fragment of its pathway.

1. 2 Phosphoglycolate transport inout via proton symport (2PGLYCt6)
   H+ [extracellular space] + 2-Phosphoglycolate [extracellular space] ⇌ 2-Phosphoglycolate [cytosol] + H+ [cytosol]

2. 3  AMP transport inout via proton symport (3AMPt6)
   3'-AMP [extracellular space] + H+ [extracellular space] ⇌ H+ [cytosol] + 3'-AMP [cytosol]

3. 3  CMP transport in via proton symport (3CMPt6)
   3'-cmp [extracellular space] + H+ [extracellular space] ⇌ H+ [cytosol] + 3'-cmp [cytosol]

4. Guanosine 3  phsophate transport inout via proton symport (3GMPt6)
   3'-GMP [extracellular space] + H+ [extracellular space] ⇌ H+ [cytosol] + 3'-GMP [cytosol]

5. 3  UMP transport in via proton symport (3UMPt6)
   3'-UMP [extracellular space] + H+ [extracellular space] ⇌ H+ [cytosol] + 3'-UMP [cytosol]

6. 4-hydroxy-L-threonine transport (4HTHRtex)
   4-Hydroxy-L-threonine [extracellular space] ⇌ 4-Hydroxy-L-threonine [periplasm]
   Genes: WP_026972923.1 or WP_026973480.1 or WP_051333764.1 or WP_084428949.1

7. N-Acetyl-D-glucosamine transport via PEP:Pyr PTS (ACGApts)
   Phosphoenolpyruvate [cytosol] + N-Acetyl-D-glucosamine [extracellular space] → N-Acetyl-D-glucosamine 6-phosphate [cytosol] + Pyruvate [cytosol]
   Genes: WP_026957251.1 and WP_026959230.1 and WP_026973232.1 and WP_026973233.1

8. Adenosine transport in via proton symport (ADNt2)
   Adenosine [extracellular space] + H+ [extracellular space] → Adenosine [cytosol] + H+ [cytosol]
   Genes: WP_026957740.1

9. L-alanine transport via ABC system (ALAabc)
   ATP [cytosol] + H2O [cytosol] + L-Alanine [extracellular space] → ADP [cytosol] + L-Alanine [cytosol] + H+ [cytosol] + Phosphate [cytosol]
   Genes: WP_026970710.1 and WP_026970711.1 and WP_026970712.1 and WP_026970713.1 and WP_026970714.1

10. L-arabinose transport via ABC system (ARBabc), EC 3.6.3.17
   ATP [cytosol] + H2O [cytosol] + L-Arabinose [extracellular space] → ADP [cytosol] + L-Arabinose [cytosol] + H+ [cytosol] + Phosphate [cytosol]
   Genes: (WP_026971572.1 and WP_026971573.1 and WP_026971574.1) or (WP_026971874.1 and WP_026972095.1 and WP_026972096.1)

11. L-arabinose transport via proton symport (ARBt2r)
   L-Arabinose [extracellular space] + H+ [extracellular space] ⇌ L-Arabinose [cytosol] + H+ [cytosol]
   Genes: WP_026970744.1 or WP_026972461.1

12. L aspartate reversible transport via proton symport (ASPt2r)
   L-Aspartate [extracellular space] + H+ [extracellular space] ⇌ L-Aspartate [cytosol] + H+ [cytosol]
   Genes: WP_035479379.1

13. Cadminum transport out via antiport (CD2t4)
   Cadmium [cytosol] + H+ [extracellular space] + Potassium [extracellular space] → H+ [cytosol] + Potassium [cytosol] + Cadmium [extracellular space]

14. Choline sulfate transport in via ABC system (CHOLSabc_1)
   ATP [cytosol] + H2O [cytosol] + Choline sulfate [extracellular space] → ADP [cytosol] + H+ [cytosol] + Phosphate [cytosol] + Choline sulfate [cytosol]

15. Citrate transport in via Mn complex (CITt11)
   Citrate [extracellular space] + H+ [extracellular space] + Mn2+ [extracellular space] → Citrate [cytosol] + H+ [cytosol] + Mn2+ [cytosol]

16. Cobalt (Co+2) transport via diffusion (extracellular to cytoplasm) (COBALTt5)
   Co2+ [cytosol] ⇌ Co2+ [extracellular space]
   Genes: WP_026973099.1

17. Cytidine transport in via proton symport (CYTDt2)
   Cytidine [extracellular space] + H+ [extracellular space] → Cytidine [cytosol] + H+ [cytosol]
   Genes: WP_026957740.1

18. D-alanine transport via proton symport (DALAt2r)
   D-Alanine [extracellular space] + H+ [extracellular space] ⇌ D-Alanine [cytosol] + H+ [cytosol]
   Genes: WP_051333773.1

19. Dextrin transport in via proton symport (DEXTRINt2)
   H+ [extracellular space] + Dextrin [extracellular space] → H+ [cytosol] + Dextrin [cytosol]

20. 1-deoxy-d-xyluose transport (DXYLUDtex)
   1-deoxy-D-xylulose [extracellular space] ⇌ 1-deoxy-D-xylulose [periplasm]
   Genes: WP_026972923.1 or WP_026973480.1 or WP_051333764.1 or WP_084428949.1

21. Iron (II) transport via ABC system (FE2abc)
   ATP [cytosol] + H2O [cytosol] + Fe2+ [extracellular space] → ADP [cytosol] + Fe2+ [cytosol] + H+ [cytosol] + Phosphate [cytosol]
   Genes: WP_051333763.1

22. D-fructose transport via PEP:Pyr PTS (FRUpts)
   Phosphoenolpyruvate [cytosol] + D-Fructose [extracellular space] → D-Fructose 1-phosphate [cytosol] + Pyruvate [cytosol]
   Genes: WP_026957968.1 or (WP_026957968.1 and WP_026957970.1 and WP_026971669.1)

23. D-fructose transport in via proton symport (periplasm) (FRUt3)
   D-Fructose [periplasm] + H+ [periplasm] → D-Fructose [cytosol] + H+ [cytosol]
   Genes: WP_026970744.1

24. Fumarate reversible transport via symport (FUMt2r)
   Fumarate [extracellular space] + H+ [extracellular space] ⇌ Fumarate [cytosol] + H+ [cytosol]
   Genes: WP_084429417.1

25. D-galactose transport via ABC system (GALabc), EC 3.6.3.17
   ATP [cytosol] + H2O [cytosol] + D-Galactose [extracellular space] → ADP [cytosol] + D-Galactose [cytosol] + H+ [cytosol] + Phosphate [cytosol]
   Genes: WP_026973145.1 and WP_026973146.1 and WP_026973147.1

26. D galactose transport in via proton symport (GALt2)
   D-Galactose [extracellular space] + H+ [extracellular space] → D-Galactose [cytosol] + H+ [cytosol]
   Genes: WP_026970744.1

27. D-gluconate transport via proton symport, reversible (GLCNt2r)
   D-Gluconate [extracellular space] + H+ [extracellular space] ⇌ D-Gluconate [cytosol] + H+ [cytosol]
   Genes: WP_026972788.1

28. D-glucose transport via PEP:Pyr PTS (GLCpts)
   Phosphoenolpyruvate [cytosol] + D-Glucose [extracellular space] → D-Glucose 6-phosphate [cytosol] + Pyruvate [cytosol]
   Genes: WP_026957251.1 and WP_026959230.1 and WP_026973232.1 and WP_026973233.1

29. L-glutamine transport via ABC system (GLNabc), EC 3.6.3.21
   ATP [cytosol] + H2O [cytosol] + L-Glutamine [extracellular space] → ADP [cytosol] + L-Glutamine [cytosol] + H+ [cytosol] + Phosphate [cytosol]
   Genes: WP_026959386.1 and WP_026972537.1 and WP_026972538.1

30. L-glutamate transport via ABC system (GLUabc), EC 3.6.3.21
   ATP [cytosol] + H2O [cytosol] + L-Glutamate [extracellular space] → ADP [cytosol] + L-Glutamate [cytosol] + H+ [cytosol] + Phosphate [cytosol]
   Genes: WP_026972538.1 and WP_035478046.1

31. L glutamate transport via proton symport  reversible (GLUt2r)
   L-Glutamate [extracellular space] + H+ [extracellular space] ⇌ L-Glutamate [cytosol] + H+ [cytosol]
   Genes: WP_026971681.1 or WP_026972800.1 or WP_035479379.1

32. Glucan transport via ATP transporter (GLUCAN2abc)
   ATP [cytosol] + H2O [cytosol] + Beta-1,3/1,4-glucan (Barley, n=6, Glc beta1->3,4 Glc) [extracellular space] → ADP [cytosol] + H+ [cytosol] + Phosphate [cytosol] + Beta-1,3/1,4-glucan (Barley, n=6, Glc beta1->3,4 Glc) [cytosol]

33. Glucan transport via ATP transporter (GLUCANabc)
   ATP [cytosol] + H2O [cytosol] + Beta-1,3/1,4-glucan (Barley, n=4, Glc beta1->3,4 Glc) [extracellular space] → ADP [cytosol] + H+ [cytosol] + Phosphate [cytosol] + Beta-1,3/1,4-glucan (Barley, n=4, Glc beta1->3,4 Glc) [cytosol]

34. Na+/glutamate symport (GLUt4)
   L-Glutamate [extracellular space] + Sodium [extracellular space] → L-Glutamate [cytosol] + Sodium [cytosol]
   Genes: WP_026971098.1 or WP_026971681.1

35. Glycine transport via ABC system (GLYabcpp)
   ATP [cytosol] + H2O [cytosol] + Glycine [periplasm] → ADP [cytosol] + Glycine [cytosol] + H+ [cytosol] + Phosphate [cytosol]
   Genes: WP_026960111.1 and WP_026960112.1 and WP_026960114.1 and WP_026972393.1

36. Glycine betaine transport via proton symport, reversible (GLYBt2r)
   Glycine betaine [extracellular space] + H+ [extracellular space] ⇌ Glycine betaine [cytosol] + H+ [cytosol]
   Genes: WP_026970800.1 or WP_026971358.1

37. Hexadecanoate transport via proton symport (HDCAt2)
   H+ [extracellular space] + Hexadecanoate (n-C16:0) [extracellular space] → H+ [cytosol] + Hexadecanoate (n-C16:0) [cytosol]
   Genes: WP_026972785.1

38. Hexadecanoate transport via proton symport (HDCAt2pp)
   H+ [periplasm] + Hexadecanoate (n-C16:0) [periplasm] → H+ [cytosol] + Hexadecanoate (n-C16:0) [cytosol]
   Genes: WP_026972785.1 or WP_051333776.1

39. Mercury transport (HGt)
   Hg2+ [extracellular space] ⇌ Hg2+ [cytosol]

40. L-isoleucine transport via ABC system (ILEabc)
   ATP [cytosol] + H2O [cytosol] + L-Isoleucine [extracellular space] → ADP [cytosol] + H+ [cytosol] + L-Isoleucine [cytosol] + Phosphate [cytosol]
   Genes: WP_026970710.1 and WP_026970711.1 and WP_026970712.1 and WP_026970713.1 and WP_026970714.1

41. L isoleucine reversible transport via proton symport (ILEt2r)
   H+ [extracellular space] + L-Isoleucine [extracellular space] ⇌ H+ [cytosol] + L-Isoleucine [cytosol]
   Genes: WP_051333490.1

42. Potassium transport via uniport (facilitated diffusion) (Kt1)
   Potassium [extracellular space] → Potassium [cytosol]
   Genes: WP_084429345.1

43. L-leucine transport via ABC system (LEUabc)
   ATP [cytosol] + H2O [cytosol] + L-Leucine [extracellular space] → ADP [cytosol] + H+ [cytosol] + L-Leucine [cytosol] + Phosphate [cytosol]
   Genes: WP_026970710.1 and WP_026970711.1 and WP_026970712.1 and WP_026970713.1 and WP_026970714.1

44. L leucine reversible transport via proton symport (LEUt2r)
   H+ [extracellular space] + L-Leucine [extracellular space] ⇌ H+ [cytosol] + L-Leucine [cytosol]
   Genes: WP_051333490.1

45. L-leucine transport in via sodium symport (LEUt4rpp)
   L-Leucine [periplasm] + Sodium [periplasm] ⇌ L-Leucine [cytosol] + Sodium [cytosol]
   Genes: WP_051333490.1

46. Laminoribiose transport via ABC-transporter (LMN2abc)
   ATP [cytosol] + H2O [cytosol] + Laminaribiose [extracellular space] → ADP [cytosol] + H+ [cytosol] + Phosphate [cytosol] + Laminaribiose [cytosol]

47. L lysine transport out via proton antiport reversible (LYSt3r)
   L-Lysine [cytosol] + H+ [extracellular space] → H+ [cytosol] + L-Lysine [extracellular space]
   Genes: WP_026972804.1

48. Malate HNa lactate antiporter (MALt10)
   L-Lactate [cytosol] + Sodium [cytosol] + 2 H+ [extracellular space] + L-Malate [extracellular space] → 2 H+ [cytosol] + L-Malate [cytosol] + L-Lactate [extracellular space] + Sodium [extracellular space]
   Genes: WP_026973475.1

49. L malate reversible transport via proton symport (MALt2r)
   H+ [extracellular space] + L-Malate [extracellular space] ⇌ H+ [cytosol] + L-Malate [cytosol]
   Genes: WP_084429417.1

50. Maltose transport via ABC system (MALTabc), EC 3.6.3.19
   ATP [cytosol] + H2O [cytosol] + Maltose [extracellular space] → ADP [cytosol] + H+ [cytosol] + Maltose [cytosol] + Phosphate [cytosol]
   Genes: WP_026960188.1 and WP_026960190.1 and WP_026960191.1 and WP_026972057.1 and WP_026972775.1

51. Maltohexaose transport via ABC system (MALTHXabc)
   ATP [cytosol] + H2O [cytosol] + Maltohexaose [extracellular space] → ADP [cytosol] + H+ [cytosol] + Maltohexaose [cytosol] + Phosphate [cytosol]
   Genes: WP_026960188.1 and WP_026960190.1 and WP_026960191.1 and WP_026972057.1 and WP_026972775.1

52. Maltotriose transport via ABC system (MALTTRabc), EC 3.6.3
   ATP [cytosol] + H2O [cytosol] + Maltotriose [extracellular space] → ADP [cytosol] + H+ [cytosol] + Maltotriose [cytosol] + Phosphate [cytosol]
   Genes: WP_026960188.1 and WP_026960190.1 and WP_026960191.1 and WP_026972057.1 and WP_026972775.1

53. D-mannose transport via PEP:Pyr PTS (MANpts)
   Phosphoenolpyruvate [cytosol] + D-Mannose [extracellular space] → D-Mannose 6-phosphate [cytosol] + Pyruvate [cytosol]
   Genes: WP_026957968.1 and WP_026957970.1 and WP_026971669.1

54. Mannotetraose transport via ABC transporter (MANTTRabc)
   ATP [cytosol] + H2O [cytosol] + Mannotetraose [extracellular space] → ADP [cytosol] + H+ [cytosol] + Phosphate [cytosol] + Mannotetraose [cytosol]

55. L-methionine transport via ABC system (METabc)
   ATP [cytosol] + H2O [cytosol] + L-Methionine [extracellular space] → ADP [cytosol] + H+ [cytosol] + L-Methionine [cytosol] + Phosphate [cytosol]
   Genes: WP_026972980.1 and WP_026972981.1 and WP_051333690.1

56. Magnesium transport in/out via permease (no H+) (MGt5)
   Magnesium [extracellular space] → Magnesium [cytosol]
   Genes: WP_026972179.1 or WP_026973099.1

57. Mannitol transport via PEP:Pyr PTS (MNLpts)
   Phosphoenolpyruvate [cytosol] + D-Mannitol [extracellular space] → D-Mannitol 1-phosphate [cytosol] + Pyruvate [cytosol]
   Genes: (WP_026957970.1 and WP_026971669.1 and WP_051333423.1) or (WP_026959230.1 and WP_026971325.1 and WP_026973233.1)

58. NADH: quinone oxidoreductas, NQR-type (NADHNQR)
   4 H+ [cytosol] + Sodium [cytosol] + NADH [cytosol] + Ubiquinone-8 [cytosol] → NAD+ [cytosol] + Ubiquinol-8 [cytosol] + 3 H+ [periplasm] + Sodium [periplasm]
   Genes: WP_026959241.1 and WP_026959242.1 and WP_026973221.1 and WP_026973222.1 and WP_026973223.1 and WP_026973224.1

59. Sodium proton antiporter (H:NA is 2) (NAt3_2)
   Sodium [cytosol] + 2 H+ [extracellular space] → 2 H+ [cytosol] + Sodium [extracellular space]
   Genes: WP_026971356.1 or WP_026973559.1

60. Ammonia ireversible transport (periplasm) (NH4tpp_1)
   H+ [periplasm] + Ammonium [periplasm] → H+ [cytosol] + Ammonium [cytosol]
   Genes: WP_026972304.1 or WP_051333696.1

61. Nickel transport via ABC system (NIabc), EC 3.6.3.24
   ATP [cytosol] + H2O [cytosol] + Nickel [extracellular space] → ADP [cytosol] + H+ [cytosol] + Nickel [cytosol] + Phosphate [cytosol]

62. Nitrate transport in via nitrite antiport (NO3t7)
   Nitrite [cytosol] + Nitrate [extracellular space] → Nitrate [cytosol] + Nitrite [extracellular space]
   Genes: WP_026970904.1

63. Octadecanoate transport via proton symport (OCDCAt2)
   H+ [extracellular space] + Octadecanoate (n-C18:0) [extracellular space] → H+ [cytosol] + Octadecanoate (n-C18:0) [cytosol]
   Genes: WP_026972785.1

64. Octadecanoate transport via proton symport (OCDCAt2pp)
   H+ [periplasm] + Octadecanoate (n-C18:0) [periplasm] → H+ [cytosol] + Octadecanoate (n-C18:0) [cytosol]
   Genes: WP_084429315.1

65. Octadecenoate transport via proton symport (OCDCEAt2pp)
   H+ [periplasm] + Octadecenoate (n-C18:1) [periplasm] → H+ [cytosol] + Octadecenoate (n-C18:1) [cytosol]
   Genes: WP_084429315.1

66. Phosphate transport via ABC system (PIabc), EC 3.6.3.27
   ATP [cytosol] + H2O [cytosol] + Phosphate [extracellular space] → ADP [cytosol] + H+ [cytosol] + 2 Phosphate [cytosol]
   Genes: WP_026973008.1 or (WP_026973008.1 and WP_035477175.1 and WP_051326602.1 and WP_084429401.1)

67. Phosphate transport in/out via three Na+ symporter (PIt7)
   3 Sodium [extracellular space] + Phosphate [extracellular space] → 3 Sodium [cytosol] + Phosphate [cytosol]
   Genes: WP_026972803.1

68. Putrescine transport via ABC system (PTRCabc), EC 3.6.3.31
   ATP [cytosol] + H2O [cytosol] + Putrescine [extracellular space] → ADP [cytosol] + H+ [cytosol] + Phosphate [cytosol] + Putrescine [cytosol]
   Genes: WP_026970667.1 and WP_026970668.1 and WP_026970669.1 and WP_026970670.1

69. Raffinose transport in via proton symport (RAFFINt2)
   H+ [extracellular space] + Raffinose [extracellular space] → H+ [cytosol] + Raffinose [cytosol]

70. D-ribose transport via ABC system (RIBabc), EC 3.6.3.17
   ATP [cytosol] + H2O [cytosol] + D-Ribose [extracellular space] → ADP [cytosol] + H+ [cytosol] + Phosphate [cytosol] + D-Ribose [cytosol]
   Genes: (WP_026970749.1 and WP_035480936.1 and WP_051333248.1) or (WP_026973027.1 and WP_026973028.1 and WP_026973030.1 and WP_035480723.1)

71. Ferredoxin:NAD oxidoreductase ( 2 protons traslocation) (RNF)
   3 H+ [cytosol] + NAD+ [cytosol] + Ferredoxin (reduced form 4:2) [cytosol] → NADH [cytosol] + 2 H+ [extracellular space] + Ferredoxin (oxidized form 4:2) [cytosol]
   Genes: WP_026971450.1 and WP_026971451.1 and WP_026971452.1 and WP_026973574.1 and WP_026973575.1 and WP_035481149.1

72. Sulfate transport in via proton symport (SO4t2)
   H+ [extracellular space] + Sulfate [extracellular space] → H+ [cytosol] + Sulfate [cytosol]
   Genes: WP_026970630.1

73. Sulfur diffusion (St)
   Sulfur [extracellular space] ⇌ Sulfur [cytosol]
   Genes: none (spontaneous)

74. Succinate efflux via proton symport (SUCCt2b)
   H+ [cytosol] + Succinate [cytosol] → H+ [extracellular space] + Succinate [extracellular space]
   Genes: WP_026972145.1

75. Sucrose ABC transporter (periplasm) (SUCRabcpp_syn)
   ATP [cytosol] + H2O [cytosol] + Sucrose [periplasm] → ADP [cytosol] + H+ [cytosol] + Phosphate [cytosol] + Sucrose [cytosol]
   Genes: WP_026957513.1 and WP_026973465.1 and WP_026973466.1 and WP_084429476.1

76. Taurine transport via ABC system (TAURabc), EC 3.6.3.36
   ATP [cytosol] + H2O [cytosol] + Taurine [extracellular space] → ADP [cytosol] + H+ [cytosol] + Phosphate [cytosol] + Taurine [cytosol]
   Genes: WP_026958864.1 and WP_026970877.1 and WP_026970878.1

77. Thymidine transport in via proton symport (THMDt2)
   H+ [extracellular space] + Thymidine [extracellular space] → H+ [cytosol] + Thymidine [cytosol]
   Genes: WP_026957740.1

78. L threonine reversible transport via proton symport (THRt2r)
   H+ [extracellular space] + L-Threonine [extracellular space] ⇌ H+ [cytosol] + L-Threonine [cytosol]
   Genes: WP_026971677.1

79. Tetradecanoate transport via proton symport (TTDCAt2)
   H+ [extracellular space] + Tetradecanoate (n-C14:0) [extracellular space] → H+ [cytosol] + Tetradecanoate (n-C14:0) [cytosol]
   Genes: WP_026972785.1

80. Uracil transport in via proton symport (URAt2)
   H+ [extracellular space] + Uracil [extracellular space] → H+ [cytosol] + Uracil [cytosol]
   Genes: WP_035480694.1

81. L-valine transport via ABC system (VALabc)
   ATP [cytosol] + H2O [cytosol] + L-Valine [extracellular space] → ADP [cytosol] + H+ [cytosol] + Phosphate [cytosol] + L-Valine [cytosol]
   Genes: WP_026970710.1 and WP_026970711.1 and WP_026970712.1 and WP_026970713.1 and WP_026970714.1

82. L valine reversible transport via proton symport (VALt2r)
   H+ [extracellular space] + L-Valine [extracellular space] ⇌ H+ [cytosol] + L-Valine [cytosol]
   Genes: WP_051333490.1

83. Xanthine transport in via proton symport (XANt2)
   H+ [extracellular space] + Xanthine [extracellular space] → H+ [cytosol] + Xanthine [cytosol]
   Genes: WP_026970644.1

84. Xylotriose ABC transport (XYL3abc)
   ATP [cytosol] + H2O [cytosol] + Xylotriose [extracellular space] → ADP [cytosol] + H+ [cytosol] + Phosphate [cytosol] + Xylotriose [cytosol]

85. D-xylose transport via ABC system (XYLabc)
   ATP [cytosol] + H2O [cytosol] + D-Xylose [extracellular space] → ADP [cytosol] + H+ [cytosol] + Phosphate [cytosol] + D-Xylose [cytosol]
   Genes: (WP_026970933.1 and WP_035477626.1 and WP_035480936.1) or (WP_026971890.1 and WP_035480081.1 and WP_051333516.1)

86. Oligo-xylan ABC transport (XYLANabc)
   ATP [cytosol] + H2O [cytosol] + Xylan (4 backbone units, 1 glcur side chain) [extracellular space] → ADP [cytosol] + H+ [cytosol] + Phosphate [cytosol] + Xylan (4 backbone units, 1 glcur side chain) [cytosol]

87. Xylobiose ABC transport (XYLBabc)
   ATP [cytosol] + H2O [cytosol] + Xylobiose [extracellular space] → ADP [cytosol] + H+ [cytosol] + Phosphate [cytosol] + Xylobiose [cytosol]

88. D-xylose transport in via proton symport (XYLt2)
   H+ [extracellular space] + D-Xylose [extracellular space] → H+ [cytosol] + D-Xylose [cytosol]
   Genes: WP_026970744.1

89. Formate transport in via proton symport (FORt2)
   Formate [extracellular space] + H+ [extracellular space] → Formate [cytosol] + H+ [cytosol]
   Genes: WP_026973351.1 or WP_051333293.1

90. Formate transport via diffusion (FORti)
   Formate [cytosol] → Formate [extracellular space]
   Genes: WP_051333293.1